Organism: Brachypodium distachyon
Source: PlantRegMap
Method: promoter scan with the factor's binding motif, no further support

Genes with the motif in their promoter (349):
Bradi4g25150, Bradi4g41680, Bradi3g07031, Bradi4g03742, Bradi3g02350, Bradi5g27602, Bradi2g03290, Bradi3g60968, Bradi3g59847, Bradi2g46277, Bradi2g14710, Bradi1g72610, Bradi1g04397, Bradi4g39057, Bradi3g03311, Bradi3g07260, Bradi3g13196, Bradi3g56897, Bradi1g39160, Bradi3g56870, Bradi2g55667, Bradi3g34550, Bradi1g47037, Bradi4g11543, Bradi3g52490,
Bradi1g44420, Bradi3g15400, Bradi1g18295, Bradi4g36190, Bradi5g13967, Bradi3g01427, Bradi3g05611, Bradi2g31887, Bradi4g44797, Bradi1g49207, Bradi5g03802, Bradi3g58111, Bradi1g28840, Bradi1g55592, Bradi2g54033, Bradi1g35322, Bradi2g44980, Bradi1g52425, Bradi4g36640, Bradi3g57460, Bradi1g68450, Bradi1g07625, Bradi3g36470, Bradi1g11390, Bradi3g04493,
Bradi4g32500, Bradi3g16522, Bradi5g09320, Bradi1g05116, Bradi1g35710, Bradi2g05195, Bradi4g36957, Bradi1g46910, Bradi1g69571, Bradi2g10756, Bradi2g27745, Bradi4g15130, Bradi3g61050, Bradi2g32570, Bradi1g08875, Bradi5g08816, Bradi2g45300, Bradi1g43190, Bradi1g70220, Bradi3g09155, Bradi2g26754, Bradi3g19390, Bradi4g16180, Bradi2g40953, Bradi3g36167,
Bradi3g10044, Bradi3g46922, Bradi4g41631, Bradi2g56360, Bradi1g55460, Bradi1g29680, Bradi3g30170, Bradi1g47950, Bradi2g33508, Bradi2g10780, Bradi1g61340, Bradi4g18298, Bradi1g00540, Bradi1g70420, Bradi2g01406, Bradi1g53654, Bradi1g27790, Bradi4g16857, Bradi5g02845, Bradi5g02380, Bradi5g03136, Bradi3g16805, Bradi3g40205, Bradi1g34900, Bradi1g44250,
Bradi1g72900, Bradi3g55870, Bradi1g54505, Bradi2g42820, Bradi3g35250, Bradi1g00642, Bradi3g34727, Bradi4g21521, Bradi4g05317, Bradi5g21150, Bradi3g47784, Bradi1g37220, Bradi4g06010, Bradi5g02745, Bradi3g47390, Bradi1g61186, Bradi2g18453, Bradi3g37670, Bradi2g21918, Bradi1g45116, Bradi1g49450, Bradi5g23150, Bradi5g23893, Bradi4g44950, Bradi4g26369,
Bradi2g38426, Bradi1g13430, Bradi2g08900, Bradi2g13560, Bradi3g33640, Bradi5g11261, Bradi3g42750, Bradi3g29634, Bradi4g27470, Bradi4g36351, Bradi2g03051, Bradi4g28150, Bradi3g37590, Bradi5g22730, Bradi2g04190, Bradi1g13920, Bradi3g19980, Bradi3g34300, Bradi4g05285, Bradi1g28729, Bradi4g36043, Bradi2g19400, Bradi4g38470, Bradi2g46540, Bradi2g09020,
Bradi2g31380, Bradi3g20610, Bradi2g14126, Bradi5g21983, Bradi4g23030, Bradi1g44470, Bradi2g07480, Bradi1g49935, Bradi3g06520, Bradi2g22870, Bradi1g60130, Bradi3g22410, Bradi2g19572, Bradi2g20490, Bradi2g16357, Bradi3g40560, Bradi4g44941, Bradi3g41980, Bradi2g49160, Bradi1g32560, Bradi1g31417, Bradi4g08840, Bradi3g28805, Bradi2g38850, Bradi3g46547,
Bradi3g59177, Bradi2g12115, Bradi1g48340, Bradi1g18871, Bradi3g18790, Bradi5g26670, Bradi5g22484, Bradi1g34670, Bradi4g40680, Bradi3g32860, Bradi3g30990, Bradi1g33777, Bradi3g38845, Bradi5g10000, Bradi2g41941, Bradi4g23097, Bradi4g41685, Bradi5g00806, Bradi1g42375, Bradi3g20650, Bradi1g08470, Bradi1g34667, Bradi2g23090, Bradi1g68435, Bradi3g50850,
Bradi4g22190, Bradi1g12820, Bradi4g21092, Bradi2g61050, Bradi3g50750, Bradi1g34398, Bradi4g44901, Bradi2g29110, Bradi3g39700, Bradi1g55415, Bradi3g36260, Bradi1g36920, Bradi3g14590, Bradi4g31650, Bradi5g20827, Bradi2g59195, Bradi1g60230, Bradi4g13914, Bradi5g04050, Bradi2g56375, Bradi1g09350, Bradi2g39480, Bradi3g21450, Bradi3g29560, Bradi1g51560,
Bradi5g23540, Bradi2g41670, Bradi3g05620, Bradi1g00322, Bradi4g40430, Bradi1g18550, Bradi3g30500, Bradi3g09034, Bradi3g37680, Bradi4g04190, Bradi4g11910, Bradi1g60970, Bradi1g75165, Bradi5g11876, Bradi4g28751, Bradi1g21420, Bradi4g27196, Bradi5g14517, Bradi4g02214, Bradi4g24315, Bradi4g03093, Bradi1g10310, Bradi1g06320, Bradi4g33211, Bradi1g25770,
Bradi3g22860, Bradi5g27430, Bradi1g46220, Bradi2g26752, Bradi2g17953, Bradi4g38210, Bradi1g29000, Bradi1g38110, Bradi4g08480, Bradi2g04890, Bradi3g48345, Bradi5g07131, Bradi3g28977, Bradi4g01200, Bradi1g22170, Bradi1g67720, Bradi3g54515, Bradi2g09391, Bradi5g28020, Bradi5g06370, Bradi3g15837, Bradi3g54375, Bradi3g42400, Bradi3g44560, Bradi1g59830,
Bradi1g12740, Bradi5g17347, Bradi2g34430, Bradi4g13290, Bradi4g04640, Bradi4g30660, Bradi3g35050, Bradi2g35050, Bradi1g02570, Bradi1g00730, Bradi2g56090, Bradi4g23757, Bradi4g37210, Bradi5g13990, Bradi5g08820, Bradi4g01420, Bradi3g32150, Bradi1g14380, Bradi2g08810, Bradi1g59970, Bradi2g47014, Bradi2g34380, Bradi3g19275, Bradi1g25187, Bradi3g48150,
Bradi2g37930, Bradi4g38200, Bradi5g15889, Bradi1g52420, Bradi1g08010, Bradi1g52150, Bradi1g52200, Bradi3g34945, Bradi3g29917, Bradi3g22920, Bradi1g52390, Bradi2g18449, Bradi1g27880, Bradi4g41708, Bradi1g55132, Bradi3g07010, Bradi3g03400, Bradi3g43753, Bradi4g24400, Bradi2g37795, Bradi3g50263, Bradi4g12180, Bradi5g15602, Bradi3g06023, Bradi2g16862,
Bradi3g39050, Bradi3g36250, Bradi3g09150, Bradi2g39290, Bradi3g35500, Bradi4g40880, Bradi1g30667, Bradi5g22151, Bradi2g12497, Bradi2g12110, Bradi2g43700, Bradi2g11050, Bradi3g33616, Bradi2g62100, Bradi1g60000, Bradi3g52930, Bradi3g03150, Bradi4g41359, Bradi3g57807, Bradi1g29658, Bradi4g22120, Bradi2g10500, Bradi1g60440, Bradi4g25047

Regulon: Bradi2g54640 targets
